Pantothenate/CoA biosynthesis in Acidihalobacter yilgarnensis F5

Genome GCF_001753245.1 (Gammaproteobacteria); 7 of 13 orthologous groups present.

- PanB, Ketopantoate hydroxymethyltransferase (COG0413; EC 2.1.2.11): BI364_RS11800 (WP_070078907.1, 270 aa)
  (6R)-5,10-methylene-5,6,7,8-tetrahydrofolate + 3-methyl-2-oxobutanoate + H2O = 2-dehydropantoate + (6S)-5,6,7,8-tetrahydrofolate
- PanE, Ketopantoate reductase (COG1893; EC 1.1.1.169): BI364_RS03485 (WP_070077575.1, 256 aa)
  (R)-pantoate + NADP(+) = 2-dehydropantoate + NADPH + H(+)
- GadA, Aspartate 1-decarboxylase (COG0076; EC 4.1.1.11): BI364_RS04395 (WP_070077718.1, 457 aa)
  L-aspartate + H(+) = beta-alanine + CO2
- PanC, Pantothenate synthetase (pantoate--beta-alanine ligase, AMP-forming) (COG0414; EC 6.3.2.1): BI364_RS11795 (WP_070078906.1, 280 aa)
  (R)-pantoate + beta-alanine + ATP = (R)-pantothenate + AMP + diphosphate + H(+)
- CoaBC, Phosphopantothenoylcysteine synthetase (COG0452; EC 4.1.1.36;EC 6.3.2.5): BI364_RS00590 (WP_070079788.1, 409 aa)
  N-[(R)-4-phosphopantothenoyl]-L-cysteine + H(+) = (R)-4'-phosphopantetheine + CO2; (R)-4'-phosphopantothenate + L-cysteine + CTP = N-[(R)-4-phosphopantothenoyl]-L-cysteine + CMP + diphosphate + H(+)
- CoaD, Phosphopantetheine adenylyltransferase (COG0669; EC 2.7.7.3): BI364_RS16210 (WP_070079623.1, 159 aa)
  (R)-4'-phosphopantetheine + ATP + H(+) = 3'-dephospho-CoA + diphosphate
- CoaE, Dephospho-CoA kinase (COG0237; EC 2.7.1.24): BI364_RS14455 (WP_070079348.1, 203 aa)
  3'-dephospho-CoA + ATP = ADP + CoA + H(+)
Not found in this genome: PanD (COG0853), aPPS (COG1701), CoaA (COG1072), PanK (COG5146), PoK (COG1829), CAB4 (COG1019)
